Exchange/demand reaction in Curtobacterium flaccumfaciens MEB126
Subsystem of AGORA2 Curtobacterium flaccumfaciens MEB126, a genome-scale metabolic model of Curtobacterium flaccumfaciens MEB126, version 2.01. It holds 113 reactions and 107 genes.

1. Demand for ATP, Cytosolic
   ATP + H2O => ADP + H+ + phosphate  (cytosol)

2. DNA replication
   => DNA replication  (cytosol)
   Genes: Curtobacterium_flaccumfaciens_MEB126__.RAST.CDS.2102 and Curtobacterium_flaccumfaciens_MEB126__.RAST.CDS.351 and Curtobacterium_flaccumfaciens_MEB126__.RAST.CDS.1527 and Curtobacterium_flaccumfaciens_MEB126__.RAST.CDS.1073 and Curtobacterium_flaccumfaciens_MEB126__.RAST.CDS.1968 and Curtobacterium_flaccumfaciens_MEB126__.RAST.CDS.3138 and unknown gene and Curtobacterium_flaccumfaciens_MEB126__.RAST.CDS.1644 and Curtobacterium_flaccumfaciens_MEB126__.RAST.CDS.1645 and Curtobacterium_flaccumfaciens_MEB126__.RAST.CDS.2230 and Curtobacterium_flaccumfaciens_MEB126__.RAST.CDS.1481 and Curtobacterium_flaccumfaciens_MEB126__.RAST.CDS.350 and Curtobacterium_flaccumfaciens_MEB126__.RAST.CDS.777 and Curtobacterium_flaccumfaciens_MEB126__.RAST.CDS.1990 and Curtobacterium_flaccumfaciens_MEB126__.RAST.CDS.2365 and Curtobacterium_flaccumfaciens_MEB126__.RAST.CDS.1991 and unknown gene and (Curtobacterium_flaccumfaciens_MEB126__.RAST.CDS.418 or Curtobacterium_flaccumfaciens_MEB126__.RAST.CDS.2279) and Curtobacterium_flaccumfaciens_MEB126__.RAST.CDS.1986 and Curtobacterium_flaccumfaciens_MEB126__.RAST.CDS.1985 and unknown gene and Curtobacterium_flaccumfaciens_MEB126__.RAST.CDS.775 and Curtobacterium_flaccumfaciens_MEB126__.RAST.CDS.2136

3. Protein biosynthesis
   => Protein biosynthesis  (cytosol)
   Genes: Curtobacterium_flaccumfaciens_MEB126__.RAST.CDS.2026 and Curtobacterium_flaccumfaciens_MEB126__.RAST.CDS.1076 and Curtobacterium_flaccumfaciens_MEB126__.RAST.CDS.2801 and Curtobacterium_flaccumfaciens_MEB126__.RAST.CDS.1466 and Curtobacterium_flaccumfaciens_MEB126__.RAST.CDS.1455 and Curtobacterium_flaccumfaciens_MEB126__.RAST.CDS.2772 and Curtobacterium_flaccumfaciens_MEB126__.RAST.CDS.2789 and Curtobacterium_flaccumfaciens_MEB126__.RAST.CDS.306 and Curtobacterium_flaccumfaciens_MEB126__.RAST.CDS.307 and Curtobacterium_flaccumfaciens_MEB126__.RAST.CDS.308 and Curtobacterium_flaccumfaciens_MEB126__.RAST.CDS.2792 and Curtobacterium_flaccumfaciens_MEB126__.RAST.CDS.3108 and Curtobacterium_flaccumfaciens_MEB126__.RAST.CDS.2226 and Curtobacterium_flaccumfaciens_MEB126__.RAST.CDS.2583 and Curtobacterium_flaccumfaciens_MEB126__.RAST.CDS.2790 and unknown gene and Curtobacterium_flaccumfaciens_MEB126__.RAST.CDS.2786 and Curtobacterium_flaccumfaciens_MEB126__.RAST.CDS.387 and Curtobacterium_flaccumfaciens_MEB126__.RAST.CDS.2016 and unknown gene and Curtobacterium_flaccumfaciens_MEB126__.RAST.CDS.2025 and Curtobacterium_flaccumfaciens_MEB126__.RAST.CDS.2798 and Curtobacterium_flaccumfaciens_MEB126__.RAST.CDS.2785 and Curtobacterium_flaccumfaciens_MEB126__.RAST.CDS.2793 and Curtobacterium_flaccumfaciens_MEB126__.RAST.CDS.2800 and Curtobacterium_flaccumfaciens_MEB126__.RAST.CDS.444 and Curtobacterium_flaccumfaciens_MEB126__.RAST.CDS.2783 and Curtobacterium_flaccumfaciens_MEB126__.RAST.CDS.2807 and Curtobacterium_flaccumfaciens_MEB126__.RAST.CDS.1078 and Curtobacterium_flaccumfaciens_MEB126__.RAST.CDS.3315 and Curtobacterium_flaccumfaciens_MEB126__.RAST.CDS.1984 and Curtobacterium_flaccumfaciens_MEB126__.RAST.CDS.433 and Curtobacterium_flaccumfaciens_MEB126__.RAST.CDS.1810 and (Curtobacterium_flaccumfaciens_MEB126__.RAST.CDS.170 or Curtobacterium_flaccumfaciens_MEB126__.RAST.CDS.2776) and Curtobacterium_flaccumfaciens_MEB126__.RAST.CDS.2135 and Curtobacterium_flaccumfaciens_MEB126__.RAST.CDS.1484 and Curtobacterium_flaccumfaciens_MEB126__.RAST.CDS.43 and Curtobacterium_flaccumfaciens_MEB126__.RAST.CDS.2797 and Curtobacterium_flaccumfaciens_MEB126__.RAST.CDS.2784 and Curtobacterium_flaccumfaciens_MEB126__.RAST.CDS.2775 and Curtobacterium_flaccumfaciens_MEB126__.RAST.CDS.1292 and Curtobacterium_flaccumfaciens_MEB126__.RAST.CDS.3132 and Curtobacterium_flaccumfaciens_MEB126__.RAST.CDS.994 and unknown gene and Curtobacterium_flaccumfaciens_MEB126__.RAST.CDS.3225 and Curtobacterium_flaccumfaciens_MEB126__.RAST.CDS.761 and unknown gene and Curtobacterium_flaccumfaciens_MEB126__.RAST.CDS.2963 and Curtobacterium_flaccumfaciens_MEB126__.RAST.CDS.432 and Curtobacterium_flaccumfaciens_MEB126__.RAST.CDS.2028 and unknown gene and Curtobacterium_flaccumfaciens_MEB126__.RAST.CDS.2774 and Curtobacterium_flaccumfaciens_MEB126__.RAST.CDS.3131 and Curtobacterium_flaccumfaciens_MEB126__.RAST.CDS.1966 and Curtobacterium_flaccumfaciens_MEB126__.RAST.CDS.2788 and (Curtobacterium_flaccumfaciens_MEB126__.RAST.CDS.3404 or Curtobacterium_flaccumfaciens_MEB126__.RAST.CDS.1164) and Curtobacterium_flaccumfaciens_MEB126__.RAST.CDS.1969 and Curtobacterium_flaccumfaciens_MEB126__.RAST.CDS.2806 and Curtobacterium_flaccumfaciens_MEB126__.RAST.CDS.3489 and Curtobacterium_flaccumfaciens_MEB126__.RAST.CDS.1967 and Curtobacterium_flaccumfaciens_MEB126__.RAST.CDS.2794 and Curtobacterium_flaccumfaciens_MEB126__.RAST.CDS.2767 and Curtobacterium_flaccumfaciens_MEB126__.RAST.CDS.2795 and Curtobacterium_flaccumfaciens_MEB126__.RAST.CDS.2791 and Curtobacterium_flaccumfaciens_MEB126__.RAST.CDS.453 and Curtobacterium_flaccumfaciens_MEB126__.RAST.CDS.1471 and Curtobacterium_flaccumfaciens_MEB126__.RAST.CDS.2799 and Curtobacterium_flaccumfaciens_MEB126__.RAST.CDS.2782 and Curtobacterium_flaccumfaciens_MEB126__.RAST.CDS.2787 and Curtobacterium_flaccumfaciens_MEB126__.RAST.CDS.2766 and (Curtobacterium_flaccumfaciens_MEB126__.RAST.CDS.1077 or Curtobacterium_flaccumfaciens_MEB126__.RAST.CDS.2638) and Curtobacterium_flaccumfaciens_MEB126__.RAST.CDS.2166 and Curtobacterium_flaccumfaciens_MEB126__.RAST.CDS.2168 and (Curtobacterium_flaccumfaciens_MEB126__.RAST.CDS.2256 or Curtobacterium_flaccumfaciens_MEB126__.RAST.CDS.2139) and Curtobacterium_flaccumfaciens_MEB126__.RAST.CDS.2029 and Curtobacterium_flaccumfaciens_MEB126__.RAST.CDS.2796 and Curtobacterium_flaccumfaciens_MEB126__.RAST.CDS.1520

4. RNA transcription
   => RNA transcription  (cytosol)
   Genes: Curtobacterium_flaccumfaciens_MEB126__.RAST.CDS.2773 and Curtobacterium_flaccumfaciens_MEB126__.RAST.CDS.1983 and Curtobacterium_flaccumfaciens_MEB126__.RAST.CDS.1970 and (Curtobacterium_flaccumfaciens_MEB126__.RAST.CDS.1640 or Curtobacterium_flaccumfaciens_MEB126__.RAST.CDS.998) and Curtobacterium_flaccumfaciens_MEB126__.RAST.CDS.2816 and unknown gene and Curtobacterium_flaccumfaciens_MEB126__.RAST.CDS.2153 and unknown gene and Curtobacterium_flaccumfaciens_MEB126__.RAST.CDS.1468 and Curtobacterium_flaccumfaciens_MEB126__.RAST.CDS.2815 and Curtobacterium_flaccumfaciens_MEB126__.RAST.CDS.1483 and unknown genes

Boundary reactions, cytosol, leaves the system: 4-Hydroxy-benzyl alcohol; 5-deoxyribose; KDO(2)-lipid IV(A) with laurate; teichuronic acid (GlcA + GalNac, 45 repeating unit).

Boundary reactions, extracellular space, both ways: meso-2,6-Diaminoheptanedioate; 4-hydroxybenzoate; Acetate; N-acetyl-D-glucosamine; 2-Oxoglutarate; L-alanyl-L-aspartate; L-alanyl-L-glutamine; L-alanyl-L-glutamate; L-alanylglycine; L-alanyl-L-histidine; L-alanyl-L-leucine; L-alanyl-L-threonine; Allantoin; L-arabinose; Arabinotriose; Arbutin; arsenite; arsenate; Biotin; calcium(2+); Cadmium; L-cysteinylglycine; Choline; Chloride; Carbon dioxide; Co2+; cytosine; Cu2+; 2-deoxy-D-ribose; Fe2+; Fe3+; Folate; Formate; D-Fructose; galactitol; D-Glucosamine; D-glucose; Glycyl-L-asparagine; Glycyl-L-aspartate; glycine betaine; Glycerol; Glycerol 3-phosphate; Gly-Cys; Glycyl-L-glutamine; Glycyl-L-glutamate; Glycylleucine; Glycyl-L-methionine; Glycylphenylalanine; Glycylproline; Glycyl-L-tyrosine; proton; Water; Hg2+; Hypoxanthine; L-isoleucine; myo-inositol; potassium; L-lactate; L-leucine; L-lysine; Maltose; Maltohexaose; maltotriose; D-Mannose; D-Methionine; L-methionine; L-methionyl-L-alanine; L-methionine-R-sulfoxide; L-Methionine Sulfoxide; magnesium; Mn2+; D-Mannitol; Menaquinone 7; Sodium; Ammonium; Nitrite; Nitrate; O2; octadecanoate (n-C18:0); Lead; Protoheme; hydrogenphosphate; (R)-Pantothenate; Diphosphate; L-proline; Putrescine; Pyruvate; Raffinose; D-ribose; Salicin; D-glucitol; L-serine; sulfate; Spermidine; Stachyose; Succinate; Sucrose; Thiamin; Trehalose; L-tyrosine; uracil; L-valine; Zinc.

Boundary reactions, cytosol, both ways: Produced biomass; Peptidoglycan polymer (n-1 subunits).

Genes: Curtobacterium_flaccumfaciens_MEB126__.RAST.CDS.2102, Curtobacterium_flaccumfaciens_MEB126__.RAST.CDS.351, Curtobacterium_flaccumfaciens_MEB126__.RAST.CDS.1527, Curtobacterium_flaccumfaciens_MEB126__.RAST.CDS.1073, Curtobacterium_flaccumfaciens_MEB126__.RAST.CDS.1968, Curtobacterium_flaccumfaciens_MEB126__.RAST.CDS.3138, Curtobacterium_flaccumfaciens_MEB126__.RAST.CDS.1644, Curtobacterium_flaccumfaciens_MEB126__.RAST.CDS.1645, Curtobacterium_flaccumfaciens_MEB126__.RAST.CDS.2230, Curtobacterium_flaccumfaciens_MEB126__.RAST.CDS.1481, Curtobacterium_flaccumfaciens_MEB126__.RAST.CDS.350, Curtobacterium_flaccumfaciens_MEB126__.RAST.CDS.777, Curtobacterium_flaccumfaciens_MEB126__.RAST.CDS.1990, Curtobacterium_flaccumfaciens_MEB126__.RAST.CDS.2365, Curtobacterium_flaccumfaciens_MEB126__.RAST.CDS.1991, Curtobacterium_flaccumfaciens_MEB126__.RAST.CDS.418, Curtobacterium_flaccumfaciens_MEB126__.RAST.CDS.2279, Curtobacterium_flaccumfaciens_MEB126__.RAST.CDS.1986, Curtobacterium_flaccumfaciens_MEB126__.RAST.CDS.1985, Curtobacterium_flaccumfaciens_MEB126__.RAST.CDS.775, Curtobacterium_flaccumfaciens_MEB126__.RAST.CDS.2136, Curtobacterium_flaccumfaciens_MEB126__.RAST.CDS.2026, Curtobacterium_flaccumfaciens_MEB126__.RAST.CDS.1076, Curtobacterium_flaccumfaciens_MEB126__.RAST.CDS.2801, Curtobacterium_flaccumfaciens_MEB126__.RAST.CDS.1466, Curtobacterium_flaccumfaciens_MEB126__.RAST.CDS.1455, Curtobacterium_flaccumfaciens_MEB126__.RAST.CDS.2772, Curtobacterium_flaccumfaciens_MEB126__.RAST.CDS.2789, Curtobacterium_flaccumfaciens_MEB126__.RAST.CDS.306, Curtobacterium_flaccumfaciens_MEB126__.RAST.CDS.307, Curtobacterium_flaccumfaciens_MEB126__.RAST.CDS.308, Curtobacterium_flaccumfaciens_MEB126__.RAST.CDS.2792, Curtobacterium_flaccumfaciens_MEB126__.RAST.CDS.3108, Curtobacterium_flaccumfaciens_MEB126__.RAST.CDS.2226, Curtobacterium_flaccumfaciens_MEB126__.RAST.CDS.2583, Curtobacterium_flaccumfaciens_MEB126__.RAST.CDS.2790, Curtobacterium_flaccumfaciens_MEB126__.RAST.CDS.2786, Curtobacterium_flaccumfaciens_MEB126__.RAST.CDS.387, Curtobacterium_flaccumfaciens_MEB126__.RAST.CDS.2016, Curtobacterium_flaccumfaciens_MEB126__.RAST.CDS.2025, Curtobacterium_flaccumfaciens_MEB126__.RAST.CDS.2798, Curtobacterium_flaccumfaciens_MEB126__.RAST.CDS.2785, Curtobacterium_flaccumfaciens_MEB126__.RAST.CDS.2793, Curtobacterium_flaccumfaciens_MEB126__.RAST.CDS.2800, Curtobacterium_flaccumfaciens_MEB126__.RAST.CDS.444, Curtobacterium_flaccumfaciens_MEB126__.RAST.CDS.2783, Curtobacterium_flaccumfaciens_MEB126__.RAST.CDS.2807, Curtobacterium_flaccumfaciens_MEB126__.RAST.CDS.1078, Curtobacterium_flaccumfaciens_MEB126__.RAST.CDS.3315, Curtobacterium_flaccumfaciens_MEB126__.RAST.CDS.1984, Curtobacterium_flaccumfaciens_MEB126__.RAST.CDS.433, Curtobacterium_flaccumfaciens_MEB126__.RAST.CDS.1810, Curtobacterium_flaccumfaciens_MEB126__.RAST.CDS.170, Curtobacterium_flaccumfaciens_MEB126__.RAST.CDS.2776, Curtobacterium_flaccumfaciens_MEB126__.RAST.CDS.2135, Curtobacterium_flaccumfaciens_MEB126__.RAST.CDS.1484, Curtobacterium_flaccumfaciens_MEB126__.RAST.CDS.43, Curtobacterium_flaccumfaciens_MEB126__.RAST.CDS.2797, Curtobacterium_flaccumfaciens_MEB126__.RAST.CDS.2784, Curtobacterium_flaccumfaciens_MEB126__.RAST.CDS.2775, Curtobacterium_flaccumfaciens_MEB126__.RAST.CDS.1292, Curtobacterium_flaccumfaciens_MEB126__.RAST.CDS.3132, Curtobacterium_flaccumfaciens_MEB126__.RAST.CDS.994, Curtobacterium_flaccumfaciens_MEB126__.RAST.CDS.3225, Curtobacterium_flaccumfaciens_MEB126__.RAST.CDS.761, Curtobacterium_flaccumfaciens_MEB126__.RAST.CDS.2963, Curtobacterium_flaccumfaciens_MEB126__.RAST.CDS.432, Curtobacterium_flaccumfaciens_MEB126__.RAST.CDS.2028, Curtobacterium_flaccumfaciens_MEB126__.RAST.CDS.2774, Curtobacterium_flaccumfaciens_MEB126__.RAST.CDS.3131, Curtobacterium_flaccumfaciens_MEB126__.RAST.CDS.1966, Curtobacterium_flaccumfaciens_MEB126__.RAST.CDS.2788, Curtobacterium_flaccumfaciens_MEB126__.RAST.CDS.3404, Curtobacterium_flaccumfaciens_MEB126__.RAST.CDS.1164, Curtobacterium_flaccumfaciens_MEB126__.RAST.CDS.1969, Curtobacterium_flaccumfaciens_MEB126__.RAST.CDS.2806, Curtobacterium_flaccumfaciens_MEB126__.RAST.CDS.3489, Curtobacterium_flaccumfaciens_MEB126__.RAST.CDS.1967, Curtobacterium_flaccumfaciens_MEB126__.RAST.CDS.2794, Curtobacterium_flaccumfaciens_MEB126__.RAST.CDS.2767, Curtobacterium_flaccumfaciens_MEB126__.RAST.CDS.2795, Curtobacterium_flaccumfaciens_MEB126__.RAST.CDS.2791, Curtobacterium_flaccumfaciens_MEB126__.RAST.CDS.453, Curtobacterium_flaccumfaciens_MEB126__.RAST.CDS.1471, Curtobacterium_flaccumfaciens_MEB126__.RAST.CDS.2799, Curtobacterium_flaccumfaciens_MEB126__.RAST.CDS.2782, Curtobacterium_flaccumfaciens_MEB126__.RAST.CDS.2787, Curtobacterium_flaccumfaciens_MEB126__.RAST.CDS.2766, Curtobacterium_flaccumfaciens_MEB126__.RAST.CDS.1077, Curtobacterium_flaccumfaciens_MEB126__.RAST.CDS.2638, Curtobacterium_flaccumfaciens_MEB126__.RAST.CDS.2166, Curtobacterium_flaccumfaciens_MEB126__.RAST.CDS.2168, Curtobacterium_flaccumfaciens_MEB126__.RAST.CDS.2256, Curtobacterium_flaccumfaciens_MEB126__.RAST.CDS.2139, Curtobacterium_flaccumfaciens_MEB126__.RAST.CDS.2029, Curtobacterium_flaccumfaciens_MEB126__.RAST.CDS.2796, Curtobacterium_flaccumfaciens_MEB126__.RAST.CDS.1520, Curtobacterium_flaccumfaciens_MEB126__.RAST.CDS.2773, Curtobacterium_flaccumfaciens_MEB126__.RAST.CDS.1983, Curtobacterium_flaccumfaciens_MEB126__.RAST.CDS.1970, Curtobacterium_flaccumfaciens_MEB126__.RAST.CDS.1640, Curtobacterium_flaccumfaciens_MEB126__.RAST.CDS.998, Curtobacterium_flaccumfaciens_MEB126__.RAST.CDS.2816, Curtobacterium_flaccumfaciens_MEB126__.RAST.CDS.2153, Curtobacterium_flaccumfaciens_MEB126__.RAST.CDS.1468, Curtobacterium_flaccumfaciens_MEB126__.RAST.CDS.2815, Curtobacterium_flaccumfaciens_MEB126__.RAST.CDS.1483